L-tryptophan degradation via kynurenine pathway in Sapajus apella

Class: Amino-acid degradation. Proteins placed by automatic annotation (unreviewed entries).

Sub-pathway: L-kynurenine from L-tryptophan
Step 1 of 2: tryptophan 2,3-dioxygenase (EC 1.13.11.11). Genes: TDO2 (A0A6J3FFU2)
  L-tryptophan + O2 = N-formyl-L-kynurenine [RHEA:24536]
Step 2 of 2: arylformamidase (EC 3.5.1.9). Genes: AFMID (A0A6J3HGX0)
  N-formyl-L-kynurenine + H2O = L-kynurenine + formate + H(+) [RHEA:13009]
